GPR139: predicted functional interactions
Reactome functional interaction network. Organism: Homo sapiens.

- GPR139 has a predicted functional interaction (classifier score) with GPR45 (0.91), GPR78 (0.89), RXFP1 (0.89).